A KEGG organism pathway
Organism: Sporosarcina jeotgali (Prokaryotes > Bacteria > Bacilli > Sporosarcina)
Genes are placed on KEGG's reference pathway by orthology. The organism may not use every step.
Only part of this genome's gene assignments is listed here.

Genes:
* PGH26_11105: N-acetylmuramoyl-L-alanine amidase [K01448; EC 3.5.1.28]
* PGH26_14595: N-acetylmuramoyl-L-alanine amidase [K01448; EC 3.5.1.28]
* PGH26_04055: efflux RND transporter permease subunit [K18138]
* PGH26_15815: efflux RND transporter permease subunit [K18138]

This pathway is Cationic antimicrobial peptide (CAMP) resistance - Sporosarcina jeotgali.
KEGG pathway sjt01503
Class: Human Diseases > Drug resistance: antimicrobial
